# Cobalamin transport and metabolism - Mycobacterium shigaense
KEGG pathway mshg04980
Organism: Mycobacterium shigaense (Prokaryotes > Bacteria > Actinomycetota > Mycobacterium)
Derived from the reference map by orthology, which does not show that the pathway is active here.
Class: Organismal Systems > Digestive system

[Interactions and regulation (reference wiring, genes placed by orthology)]
* MSG_03662 [MMAB] activates Cob(II)alamin by binding.
* Cobamide coenzyme activates mutA/MSG_02167 [MUT].
* Cobamide coenzyme binds MSG_04322 [MMAA]/MSG_02168 [MMAA].
* MSG_04322 [MMAA]/MSG_02168 [MMAA] binds mutA/MSG_02167 [MUT].

[Genes]
* MSG_03662: cob(I)yrinic acid a,c-diamide adenosyltransferase [K00798; EC 2.5.1.17]
* MSG_04322: LAO/AO transport system ATPase [K07588; EC 3.6.5.-]
* MSG_02168: putative GTPase [K07588; EC 3.6.5.-]
* mutA (MSG_02166): putative methylmalonyl-CoA mutase small subunit [K01847; EC 5.4.99.2]
* MSG_02167: methylmalonyl-CoA mutase [K01847; EC 5.4.99.2]
* MSG_03001: 5-methyltetrahydrofolate--homocysteine methyltransferase MetH [K00548; EC 2.1.1.13]
